Phosphatidylserine biosynthesis in Chelonia mydas

Class: Phospholipid metabolism. Proteins placed by automatic annotation (unreviewed entries).

Member: L-serine-phosphatidylethanolamine phosphatidyltransferase (EC 2.7.8.29). Genes: UY3_04130 (M7BN38)
  a 1,2-diacyl-sn-glycero-3-phosphoethanolamine + L-serine = a 1,2-diacyl-sn-glycero-3-phospho-L-serine + ethanolamine [RHEA:27606]
  1-hexadecanoyl-2-(4Z,7Z,10Z,13Z,16Z,19Z-docosahexaenoyl)-sn-glycero-3-phosphoethanolamine + L-serine = 1-hexadecanoyl-2-(4Z,7Z,10Z,13Z,16Z,19Z-docosahexaenoyl)-sn-glycero-3-phosphoserine + ethanolamine [RHEA:41488]
  1-(1Z-octadecenyl)-2-(9Z-octadecenoyl)-sn-glycero-3-phosphoethanolamine + L-serine = 1-(1Z-octadecenyl)-2-(9Z-octadecenoyl)-sn-glycero-3-phospho-L-serine + ethanolamine [RHEA:41600]
  1-(1Z-octadecenyl)-2-(4Z,7Z,10Z,13Z,16Z,19Z-docosahexaenoyl)-sn-glycero-3-phosphoethanolamine + L-serine = 1-(1Z-octadecenyl)-2-(4Z,7Z,10Z,13Z,16Z,19Z-docosahexaenoyl)-sn-glycero-3-phospho-L-serine + ethanolamine [RHEA:41496]
  1-(1Z-octadecenyl)-2-(5Z,8Z,11Z,14Z- eicosatetraenoyl)-sn-glycero-3-phosphoethanolamine + L-serine = 1-(1Z-octadecenyl)-2-(5Z,8Z,11Z,14Z-eicosatetraenoyl)-sn-glycero-3-phospho-L-serine + ethanolamine [RHEA:41604]
  1-hexadecanoyl-2-(9Z-octadecenoyl)-sn-glycero-3-phosphoethanolamine + L-serine = 1-hexadecanoyl-2-(9Z-octadecenoyl)-sn-glycero-3-phospho-L-serine + ethanolamine [RHEA:41484]
  1-octadecanoyl-2-(5Z,8Z,11Z,14Z)-eicosatetraenoyl-sn-glycero-3-phosphoethanolamine + L-serine = 1-octadecanoyl-2-(5Z,8Z,11Z,14Z)-eicosatetraenoyl-sn-glycero-3-phosphoserine + ethanolamine [RHEA:41500]
  1-octadecanoyl-2-(4Z,7Z,10Z,13Z,16Z,19Z-docosahexaenoyl)-sn-glycero-3-phosphoethanolamine + L-serine = 1-octadecanoyl-2-(4Z,7Z,10Z,13Z,16Z,19Z-docosahexaenoyl)-sn-glycero-3-phosphoserine + ethanolamine [RHEA:41492]
  1-octadecanoyl-2-(9Z-octadecenoyl)-sn-glycero-3-phosphoethanolamine + L-serine = 1-octadecanoyl-2-(9Z-octadecenoyl)-sn-glycero-3-phospho-L-serine + ethanolamine [RHEA:40795]
Member: L-serine-phosphatidylethanolamine phosphatidyltransferase (EC 2.7.8.29). Genes: UY3_03411 (M7BQ87)
  a 1,2-diacyl-sn-glycero-3-phosphoethanolamine + L-serine = a 1,2-diacyl-sn-glycero-3-phospho-L-serine + ethanolamine [RHEA:27606]
  a 1,2-diacyl-sn-glycero-3-phosphocholine + L-serine = a 1,2-diacyl-sn-glycero-3-phospho-L-serine + choline [RHEA:45088]
